One subsystem of Gut microbiome atlas model msp_0927, a genome-scale metabolic model of unclassified Erysipelatoclostridium (metagenomic species pangenome msp_0927): 14 reactions.
The model file names no subsystems; reactions are grouped by the subsystem or pathway that their identifiers have in BiGG, VMH, KEGG or MetaCyc, so a group may be only a fragment of its pathway.

1. 2-Oxoglutaramate amidohydrolase, EC 3.5.1.3
   H2O + 2-Oxoglutaramate => NH3 + 2-Oxoglutarate  (cytosol)

2. L-Glutamate:NADP+ oxidoreductase (transaminating), EC 1.4.1.13
   NADPH + 2-Oxoglutarate + L-Glutamine + H+ => NADP + 2 L-Glutamate  (cytosol)

3. L-Glutamate:ammonia ligase (ADP-forming), EC 6.3.1.2
   ATP + NH3 + L-Glutamate => ADP + Phosphate + L-Glutamine + H+  (cytosol)

4. L-Glutamine amidohydrolase, EC 3.5.1.2, 3.5.1.38, 6.3.5.5
   H2O + L-Glutamine => NH3 + L-Glutamate  (cytosol)

5. L-Aspartate:2-oxoglutarate aminotransferase, EC 2.6.1.1
   2-Oxoglutarate + L-Aspartate <=> L-Glutamate + Oxaloacetate  (cytosol)

6. L-aspartate:L-glutamine amido-ligase (AMP-forming), EC 6.3.5.4
   H2O + ATP + L-Aspartate + L-Glutamine => PPi + AMP + L-Glutamate + L-Asparagine  (cytosol)

7. L-Asparagine amidohydrolase, EC 3.5.1.1, 3.5.1.38
   H2O + L-Asparagine => NH3 + L-Aspartate  (cytosol)

8. L-Aspartic acid:oxygen oxidoreductase (deaminating), EC 1.4.3.2, 1.4.3.16
   H2O + O2 + L-Aspartate => NH3 + H2O2 + Oxaloacetate  (cytosol)

9. L-Aspartate:ammonia ligase (AMP-forming), EC 6.3.1.1
   ATP + NH3 + L-Aspartate => PPi + AMP + L-Asparagine  (cytosol)

10. L-Citrulline:L-aspartate ligase (AMP-forming), EC 6.3.4.5
   ATP + L-Aspartate + Citrulline <=> PPi + AMP + L-Argininosuccinate  (cytosol)

11. N-(L-Argininosuccinate) arginie-lyase, EC 4.3.2.1
   L-Argininosuccinate => L-Arginine + Fumarate  (cytosol)

12. L-Glutamine:D-fructose-6-phosphate aminotransferase (hexose, EC 2.6.1.16
   L-Glutamine + D-fructose-6-phosphate => L-Glutamate + D-Glucosamine phosphate  (cytosol)

13. L-Glutamate:NADP+ oxidoreductase (deaminating), EC 1.4.1.3, 1.4.1.4
   NADPH + NH3 + 2-Oxoglutarate + H+ => H2O + NADP + L-Glutamate  (cytosol)

14. 2-Oxosuccinamate amidohydrolase, EC 3.5.1.3
   H2O + 2-Oxosuccinamate => NH3 + Oxaloacetate  (cytosol)

Subsystem: Alanine, aspartate and glutamate metabolism